Threonine biosynthesis in Emticicia oligotrophica DSM 17448

Genome GCF_000263195.1 (Bacteroidota); 3 of 3 orthologous groups present.

- ThrB, Homoserine kinase (COG0083; EC 2.7.1.39): EMTOL_RS16635 (WP_015030479.1, 309 aa)
  L-homoserine + ATP = O-phospho-L-homoserine + ADP + H(+)
- SrkA, Homoserine kinase (COG2334; EC 2.7.1.39): EMTOL_RS15790 (WP_015030310.1, 330 aa)
  L-homoserine + ATP = O-phospho-L-homoserine + ADP + H(+)
- ThrC, Threonine synthase (COG0498; EC 4.2.3.1): EMTOL_RS13950 (WP_015029952.1, 436 aa)
  O-phospho-L-homoserine + H2O = L-threonine + phosphate
